Organism: Pseudomonas viridiflava ICMP 13104. Proteins placed by automatic annotation (unreviewed entries).

Sub-pathway: L-histidine from 5-phospho-alpha-D-ribose 1-diphosphate
Step 1 of 9: ATP phosphoribosyltransferase (EC 2.4.2.17). Genes: hisG (AO067_15175, A0A0W0HVY5)
  1-(5-phospho-beta-D-ribosyl)-ATP + diphosphate = 5-phospho-alpha-D-ribose 1-diphosphate + ATP [RHEA:18473]
Step 2 of 9: phosphoribosyl-ATP diphosphatase (EC 3.6.1.31). Genes: hisE (AO067_06975, A0A0W0IHY3)
  1-(5-phospho-beta-D-ribosyl)-ATP + H2O = 1-(5-phospho-beta-D-ribosyl)-5'-AMP + diphosphate + H(+) [RHEA:22828]
Step 3 of 9: phosphoribosyl-AMP cyclohydrolase (EC 3.5.4.19); phosphoribosyl-ATP diphosphatase (EC 3.6.1.31). Genes: hisI (AO067_06980, A0A0W0IHW0)
  1-(5-phospho-beta-D-ribosyl)-5'-AMP + H2O = 1-(5-phospho-beta-D-ribosyl)-5-[(5-phospho-beta-D-ribosylamino)methylideneamino]imidazole-4-carboxamide [RHEA:20049]
  1-(5-phospho-beta-D-ribosyl)-ATP + H2O = 1-(5-phospho-beta-D-ribosyl)-5'-AMP + diphosphate + H(+) [RHEA:22828]
Step 4 of 9: 1-(5-phosphoribosyl)-5-[(5-phosphoribosylamino)methylideneamino]imidazole-4-carboxamide isomerase (EC 5.3.1.16). Genes: hisA (AO067_03330, A0A0W0ICU1)
  1-(5-phospho-beta-D-ribosyl)-5-[(5-phospho-beta-D-ribosylamino)methylideneamino]imidazole-4-carboxamide = 5-[(5-phospho-1-deoxy-D-ribulos-1-ylimino)methylamino]-1-(5-phospho-beta-D-ribosyl)imidazole-4-carboxamide [RHEA:15469]
Step 5 of 9: imidazole glycerol-phosphate synthase (EC 4.3.2.10). Genes: hisF (AO067_03325, A0A0W0ICZ2)
  5-[(5-phospho-1-deoxy-D-ribulos-1-ylimino)methylamino]-1-(5-phospho-beta-D-ribosyl)imidazole-4-carboxamide + L-glutamine = D-erythro-1-(imidazol-4-yl)glycerol 3-phosphate + 5-amino-1-(5-phospho-beta-D-ribosyl)imidazole-4-carboxamide + L-glutamate + H(+) [RHEA:24793]
Step 5 of 9: imidazole glycerol-phosphate synthase (EC 4.3.2.10); glutaminase (EC 3.5.1.2). Genes: hisH (AO067_03340, A0A0W0IDH5)
  5-[(5-phospho-1-deoxy-D-ribulos-1-ylimino)methylamino]-1-(5-phospho-beta-D-ribosyl)imidazole-4-carboxamide + L-glutamine = D-erythro-1-(imidazol-4-yl)glycerol 3-phosphate + 5-amino-1-(5-phospho-beta-D-ribosyl)imidazole-4-carboxamide + L-glutamate + H(+) [RHEA:24793]
  L-glutamine + H2O = L-glutamate + NH4(+) [RHEA:15889]
Step 6 of 9: imidazoleglycerol-phosphate dehydratase (EC 4.2.1.19). Genes: hisB (AO067_03345, A0A0W0IDX6)
  D-erythro-1-(imidazol-4-yl)glycerol 3-phosphate = 3-(imidazol-4-yl)-2-oxopropyl phosphate + H2O [RHEA:11040]
Step 9 of 9: histidinol dehydrogenase (EC 1.1.1.23). Genes: hisD (AO067_15180, A0A0W0HW96)
  L-histidinol + 2 NAD(+) + H2O = L-histidine + 2 NADH + 3 H(+) [RHEA:20641]

Not placed at a step:
Other members. Genes: hisZ (AO067_07590, A0A0W0IIP1)

Pathway: L-histidine biosynthesis (amino-acid biosynthesis) in Pseudomonas viridiflava ICMP 13104.
